Fatty acid biosynthesis in Otus sunia

Class: Lipid metabolism. Proteins placed by automatic annotation (unreviewed entries).

Member: 3-hydroxyacyl-[acyl-carrier-protein] dehydratase (EC 4.2.1.59); 3-oxoacyl-[acyl-carrier-protein] reductase (EC 1.1.1.100); beta-ketoacyl-[acyl-carrier-protein] synthase I (EC 2.3.1.41); [acyl-carrier-protein] S-malonyltransferase (EC 2.3.1.39); enoyl-[acyl-carrier-protein] reductase (NADPH, Re-specific) (EC 1.3.1.39); enoyl-[acyl-carrier-protein] reductase (EC 1.3.1.104); oleoyl-[acyl-carrier-protein] hydrolase (EC 3.1.2.14); [acyl-carrier-protein] S-acetyltransferase (EC 2.3.1.38). Genes: ENSOSUG00000006915.1 (A0A8C8AU68)
  a (3R)-hydroxyacyl-[ACP] = a (2E)-enoyl-[ACP] + H2O [RHEA:13097]
  (3R)-hydroxydecanoyl-[ACP] = (2E)-decenoyl-[ACP] + H2O [RHEA:41860]
  a (3R)-hydroxyacyl-[ACP] + NADP(+) = a 3-oxoacyl-[ACP] + NADPH + H(+) [RHEA:17397]
  a fatty acyl-[ACP] + malonyl-[ACP] + H(+) = a 3-oxoacyl-[ACP] + holo-[ACP] + CO2 [RHEA:22836]
  holo-[ACP] + malonyl-CoA = malonyl-[ACP] + CoA [RHEA:41792]
  dodecanoyl-[ACP] + malonyl-[ACP] + H(+) = 3-oxotetradecanoyl-[ACP] + holo-[ACP] + CO2 [RHEA:41884]
  tetradecanoyl-[ACP] + malonyl-[ACP] + H(+) = 3-oxohexadecanoyl-[ACP] + holo-[ACP] + CO2 [RHEA:41900]
  hexanoyl-[ACP] + malonyl-[ACP] + H(+) = 3-oxooctanoyl-[ACP] + holo-[ACP] + CO2 [RHEA:41836]
  decanoyl-[ACP] + malonyl-[ACP] + H(+) = 3-oxododecanoyl-[ACP] + holo-[ACP] + CO2 [RHEA:41868]
  octanoyl-[ACP] + malonyl-[ACP] + H(+) = 3-oxodecanoyl-[ACP] + holo-[ACP] + CO2 [RHEA:41852]
  butanoyl-[ACP] + malonyl-[ACP] + H(+) = 3-oxohexanoyl-[ACP] + holo-[ACP] + CO2 [RHEA:41820]
  a 2,3-saturated acyl-[ACP] + NADP(+) = a (2E)-enoyl-[ACP] + NADPH + H(+) [RHEA:22564]
  (3R)-hydroxyhexadecanoyl-[ACP] = (2E)-hexadecenoyl-[ACP] + H2O [RHEA:41908]
  (3R)-hydroxydodecanoyl-[ACP] = (2E)-dodecenoyl-[ACP] + H2O [RHEA:41876]
  3-oxohexadecanoyl-[ACP] + NADPH + H(+) = (3R)-hydroxyhexadecanoyl-[ACP] + NADP(+) [RHEA:41904]
  (3R)-hydroxyoctanoyl-[ACP] = (2E)-octenoyl-[ACP] + H2O [RHEA:41844]
  3-oxobutanoyl-[ACP] + NADPH + H(+) = (3R)-hydroxybutanoyl-[ACP] + NADP(+) [RHEA:41804]
  (3R)-hydroxyhexanoyl-[ACP] = (2E)-hexenoyl-[ACP] + H2O [RHEA:41828]
  3-oxodecanoyl-[ACP] + NADPH + H(+) = (3R)-hydroxydecanoyl-[ACP] + NADP(+) [RHEA:41856]
  3-oxohexanoyl-[ACP] + NADPH + H(+) = (3R)-hydroxyhexanoyl-[ACP] + NADP(+) [RHEA:41824]
  hexadecanoyl-[ACP] + malonyl-[ACP] + H(+) = 3-oxooctadecanoyl-[ACP] + holo-[ACP] + CO2 [RHEA:41916]
  (3R)-hydroxybutanoyl-[ACP] = (2E)-butenoyl-[ACP] + H2O [RHEA:41808]
  (3R)-hydroxytetradecanoyl-[ACP] = (2E)-tetradecenoyl-[ACP] + H2O [RHEA:41892]
  (2E)-butenoyl-[ACP] + NADPH + H(+) = butanoyl-[ACP] + NADP(+) [RHEA:41812]
  3-oxooctanoyl-[ACP] + NADPH + H(+) = (3R)-hydroxyoctanoyl-[ACP] + NADP(+) [RHEA:41840]
  3-oxododecanoyl-[ACP] + NADPH + H(+) = (3R)-hydroxydodecanoyl-[ACP] + NADP(+) [RHEA:41872]
  (2E)-decenoyl-[ACP] + NADPH + H(+) = decanoyl-[ACP] + NADP(+) [RHEA:41864]
  (2E)-dodecenoyl-[ACP] + NADPH + H(+) = dodecanoyl-[ACP] + NADP(+) [RHEA:41880]
  acetyl-[ACP] + malonyl-[ACP] + H(+) = 3-oxobutanoyl-[ACP] + holo-[ACP] + CO2 [RHEA:41800]
  3-oxotetradecanoyl-[ACP] + NADPH + H(+) = (3R)-hydroxytetradecanoyl-[ACP] + NADP(+) [RHEA:41888]
  (2E)-tetradecenoyl-[ACP] + NADPH + H(+) = tetradecanoyl-[ACP] + NADP(+) [RHEA:41896]
  hexadecanoyl-[ACP] + H2O = hexadecanoate + holo-[ACP] + H(+) [RHEA:41932]
  (2E)-octadecenoyl-[ACP] + NADPH + H(+) = octadecanoyl-[ACP] + NADP(+) [RHEA:41928]
  3-oxooctadecanoyl-[ACP] + NADPH + H(+) = (3R)-hydroxyoctadecanoyl-[ACP] + NADP(+) [RHEA:41920]
  holo-[ACP] + acetyl-CoA = acetyl-[ACP] + CoA [RHEA:41788]
  (2E)-octenoyl-[ACP] + NADPH + H(+) = octanoyl-[ACP] + NADP(+) [RHEA:41848]
  (3R)-hydroxyoctadecanoyl-[ACP] = (2E)-octadecenoyl-[ACP] + H2O [RHEA:41924]
  (2E)-hexenoyl-[ACP] + NADPH + H(+) = hexanoyl-[ACP] + NADP(+) [RHEA:41832]
  (2E)-hexadecenoyl-[ACP] + NADPH + H(+) = hexadecanoyl-[ACP] + NADP(+) [RHEA:41912]
  tetradecanoyl-[ACP] + H2O = tetradecanoate + holo-[ACP] + H(+) [RHEA:30123]
Member: very-long-chain 3-oxoacyl-CoA synthase (EC 2.3.1.199). Genes: ELOVL7 (A0A8C8B068), ELOVL1 (A0A8C8B606), ELOVL4 (A0A8C8BNK7)
  a very-long-chain acyl-CoA + malonyl-CoA + H(+) = a very-long-chain 3-oxoacyl-CoA + CO2 + CoA [RHEA:32727]
Member: [acyl-carrier-protein] S-malonyltransferase (EC 2.3.1.39). Genes: ENSOSUG00000004448.1 (A0A8C8AIC9)
  holo-[ACP] + malonyl-CoA = malonyl-[ACP] + CoA [RHEA:41792]
Member: very-long-chain (3R)-3-hydroxyacyl-CoA dehydratase (EC 4.2.1.134). Genes: ENSOSUG00000010946.1 (A0A8C8B8K6), ENSOSUG00000013844.1 (A0A8C8BDL4), ENSOSUG00000015539.1 (A0A8C8BKR4), ENSOSUG00000011329.1 (A0A8C8ECB0)
  a very-long-chain (3R)-3-hydroxyacyl-CoA = a very-long-chain (2E)-enoyl-CoA + H2O [RHEA:45812]
  (3R)-hydroxyhexadecanoyl-CoA = (2E)-hexadecenoyl-CoA + H2O [RHEA:39159]
